# Drug metabolism - other enzymes - Caprimulgus europaeus (Eurasian nightjar)
KEGG pathway ceur00983
Organism: Caprimulgus europaeus (Eurasian nightjar)
The steps and any description are KEGG's general ones. This genome's genes are matched to them by orthology.
Only part of this genome's gene assignments is listed here.
Class: Metabolism > Xenobiotics biodegradation and metabolism

[Reactions]
- Capecitabine (JAN/USP/INN) => 5'-Deoxy-5-fluorocytidine. Capecitabine + H2O <=> 5'-Deoxy-5-fluorocytidine + 1-Pentanol + CO2 (R08220, EC 3.1.1.1). Catalysed by carboxylesterase 1: LOC306724412 (306724412).
- 5'-Deoxy-5-fluorocytidine => Doxifluridine (JP19/INN). 5'-Deoxy-5-fluorocytidine + H2O <=> 5'-Deoxy-5-fluorouridine + Ammonia (R08221, EC 3.5.4.5). Catalysed by cytidine deaminase: CDA (306728191).
- Fluorouracil (JP19/USP/INN) => 5,6-Dihydro-5-fluorouracil. 5-FU + NADPH + H+ <=> 5,6-Dihydro-5-fluorouracil + NADP+ (R08226, EC 1.3.1.2). Catalysed by dihydropyrimidine dehydrogenase (NADP+): DPYD (306723567).
- alpha-Fluoro-beta-ureidopropionic acid => alpha-Fluoro-beta-alanine. alpha-Fluoro-beta-ureidopropionic acid + H2O <=> alpha-Fluoro-beta-alanine + CO2 + Ammonia (R08228, EC 3.5.1.6). Catalysed by beta-ureidopropionase: UPB1 (306726585).
- Fluorouracil (JP19/USP/INN) <=> 5-Fluorouridine. 5-FU + alpha-D-Ribose 1-phosphate <=> 5-Fluorouridine + Orthophosphate (R08229, EC 2.4.2.3). Catalysed by uridine phosphorylase: UPP1 (306716884), UPP2 (306722914).
- 5-Fluorouridine => 5-Fluorouridine monophosphate. 5-Fluorouridine + ATP <=> 5-Fluorouridine monophosphate + ADP (R08232, EC 2.7.1.48). Catalysed by uridine kinase: LOC306716346 (306716346), UCK2 (306723393), UCKL1 (306726069), UCK1 (306727805).
- 5-Fluorouridine monophosphate => 5-Fluorouridine diphosphate. ATP + 5-Fluorouridine monophosphate <=> ADP + 5-Fluorouridine diphosphate (R11891, EC 2.7.4.14). Catalysed by UMP-CMP kinase: CMPK1 (306723643).
- 5-Fluorouridine diphosphate => 5-Fluorodeoxyuridine diphosphate. 5-Fluorodeoxyuridine diphosphate + Thioredoxin disulfide + H2O <=> 5-Fluorouridine diphosphate + Thioredoxin (R11893, EC 1.17.4.1). Catalysed by ribonucleoside-diphosphate reductase subunit M2: RRM2B (306716975), RRM2 (306728491).
- 5-Fluorodeoxyuridine monophosphate => 5-Fluorodeoxyuridine diphosphate. ATP + 5-Fluorodeoxyuridine monophosphate <=> ADP + 5-Fluorodeoxyuridine diphosphate (R11892, EC 2.7.4.14). Catalysed by UMP-CMP kinase: CMPK1.
- Floxuridine (USP/INN) => 5-Fluorodeoxyuridine monophosphate. 5-Fluorodeoxyuridine + ATP <=> 5-Fluorodeoxyuridine monophosphate + ADP (R08233, EC 2.7.1.21). Catalysed by thymidine kinase: TK2 (306724370), TK1 (306727006).
- Mercaptopurine (INN) => 6-Thiourate. 6-Mercaptopurine + 2 H2O + 2 Oxygen <=> 6-Thiourate + 2 Hydrogen peroxide (R08235, EC 1.17.3.2). Catalysed by xanthine dehydrogenase/oxidase: XDH (306732369).
- 6-Methylmercaptopurine => 6-Methylthiopurine 5'-monophosphate ribonucleotide. 6-Methylmercaptopurine + 5-Phospho-alpha-D-ribose 1-diphosphate <=> 6-Methylthiopurine 5'-monophosphate ribonucleotide + Diphosphate (R08238, EC 2.4.2.8). Catalysed by hypoxanthine phosphoribosyltransferase: LOC306724524 (306724524), HPRT1 (306725066).
- Mercaptopurine (INN) => 6-Thioinosine-5'-monophosphate. 6-Mercaptopurine + 5-Phospho-alpha-D-ribose 1-diphosphate <=> 6-Thioinosine-5'-monophosphate + Diphosphate (R08237, EC 2.4.2.8). Catalysed by hypoxanthine phosphoribosyltransferase: LOC306724524, HPRT1.
- 6-Thioxanthine 5'-monophosphate => 6-Thioguanosine monophosphate. 6-Thioxanthine 5'-monophosphate + ATP + L-Glutamine + H2O <=> 6-Thioguanosine monophosphate + AMP + Diphosphate + L-Glutamate (R08244, EC 6.3.5.2). Catalysed by GMP synthase (glutamine-hydrolysing): GMPS (306721090).
- Tioguanine (INN) => 6-Thioguanosine monophosphate. Thioguanine + 5-Phospho-alpha-D-ribose 1-diphosphate <=> 6-Thioguanosine monophosphate + Diphosphate (R08245, EC 2.4.2.8). Catalysed by hypoxanthine phosphoribosyltransferase: LOC306724524, HPRT1.
- Isoniazid (JP19/USP/INN) => N-Acetylisoniazid. Acetyl-CoA + Isoniazid <=> CoA + N-Acetylisoniazid (R08248, EC 2.3.1.5). Catalysed by arylamine N-acetyltransferase: LOC306724577 (306724577), LOC306724578 (306724578), LOC306724579 (306724579).
- N-Acetylisoniazid => Isonicotinic acid + Acetylhydrazine. N-Acetylisoniazid + H2O <=> Acetylhydrazine + Isonicotinic acid (R08249, EC 3.1.1.1). Catalysed by carboxylesterase 1: LOC306724412.
- Acetylhydrazine => N,N'-Diacetylhydrazine. Acetyl-CoA + Acetylhydrazine <=> CoA + N,N'-Diacetylhydrazine (R08250, EC 2.3.1.5). Catalysed by arylamine N-acetyltransferase: LOC306724577, LOC306724578, LOC306724579.
- Hydrazine => Acetylhydrazine. Acetyl-CoA + Hydrazine <=> CoA + Acetylhydrazine (R11902, EC 2.3.1.5). Catalysed by arylamine N-acetyltransferase: LOC306724577, LOC306724578, LOC306724579.
- Isoniazid (JP19/USP/INN) => Hydrazine + Isonicotinic acid. Isoniazid + H2O <=> Isonicotinic acid + Hydrazine (R08251, EC 3.1.1.1). Catalysed by carboxylesterase 1: LOC306724412.
- Irinotecan (INN) => SN-38. Irinotecan + H2O <=> SN-38 + 1,4'-Bipiperidine-1'-carboxylic acid (R08255, EC 3.1.1.1). Catalysed by carboxylesterase 1: LOC306724412.
- SN38 glucuronide => SN-38. SN38 glucuronide + H2O <=> SN-38 + D-Glucuronate (R08260, EC 3.2.1.31). Catalysed by beta-glucuronidase: GUSB (306727332).
- NPC => SN-38. NPC + H2O <=> SN-38 + 4-Amino-1-piperidinecarboxylic acid (R08258, EC 3.1.1.1). Catalysed by carboxylesterase 1: LOC306724412.
